One subsystem of EMBL GEMs Luteipulveratus mongoliensis MN07 A0370, a genome-scale metabolic model of Luteipulveratus mongoliensis MN07 A0370: 12 reactions and 17 genes.
The model file names no subsystems; reactions are grouped by the subsystem or pathway that their identifiers have in BiGG, VMH, KEGG or MetaCyc, so a group may be only a fragment of its pathway.

reaction | equation | compartment | EC | gene rule | PMID
Alanyl aminopeptidase (cys-gly) | Cys-Gly + H2O → L-Cysteine + Glycine | cytosol | 3.4.13.18 | WP_052593387.1 or WP_052593890.1 or WP_052594290.1 | -
Cysteine synthase  Thiosulfate | O-Acetyl-L-serine + Reduced thioredoxin + Thiosulfate ⇌ Acetate + L-Cysteine + H+ + Sulfite + Oxidized thioredoxin | cytosol | 2.5.1.47, 2.5.1.49, 4.2.99.8 | WP_052595978.1 | -
Cysteine Desulfhydrase | L-Cysteine + H2O → Hydrogen sulfide + Ammonium + Pyruvate | cytosol | 4.4.1.8 | WP_052592678.1 | -
Cysteine synthase | O-Acetyl-L-serine + Hydrogen sulfide → Acetate + L-Cysteine + H+ | cytosol | 2.5.1.65 | WP_052592143.1 or WP_052595978.1 or WP_052596378.1 | -
Cysteine desulfurase | L-Cysteine → L-Alanine + Sulfur | cytosol | - | WP_052594290.1 | -
Cysteine synthase | O-Acetyl-L-serine + Hydrogen sulfide → Acetate + L-Cysteine | cytosol | 2.5.1.47, 2.5.1.65 | WP_052595978.1 | -
Sulfate adenyltransferase | ATP + GTP + H2O + Sulfate → Adenosine 5'-phosphosulfate + GDP + Phosphate + Diphosphate | cytosol | 2.7.7.4 | WP_052594854.1 or (WP_052591818.1 and WP_083450114.1) | -
Adenylyl-sulfate kinase | Adenosine 5'-phosphosulfate + ATP → ADP + H+ + 3'-Phosphoadenylyl sulfate | cytosol | 2.7.1.25 | WP_083450054.1 or WP_083450113.1 or (WP_052591818.1 and WP_083450114.1) | -
Phosphoadenylyl-sulfate reductase (thioredoxin) | 3'-Phosphoadenylyl sulfate + Reduced thioredoxin → 2 H+ + Adenosine 3',5'-bisphosphate + Sulfite + Oxidized thioredoxin | cytosol | 1.8.4.8 | WP_052589556.1 or WP_052589976.1 or WP_052591816.1 | -
3',5'-bisphosphate nucleotidase | H2O + Adenosine 3',5'-bisphosphate → AMP + Phosphate | cytosol | 3.1.3.7 | - | -
Serine O-acetyltransferase | Acetyl-CoA + L-Serine ⇌ O-Acetyl-L-serine + Coenzyme A | cytosol | 2.3.1.30 | WP_052595976.1 | -
O-acetyl-L-serine sulfhydrylase | O-Acetyl-L-serine + Thiosulfate → Acetate + S-Sulfo-L-cysteine | cytosol | 2.5.1.47 | WP_052594258.1 or WP_052595978.1 | -

Subsystem: Cysteine Metabolism